Sulfur relay system - Candidatus Accumulibacter phosphatis
KEGG pathway app04122
Organism: Candidatus Accumulibacter phosphatis (Prokaryotes > Bacteria > Betaproteobacteria > Accumulibacter)
The steps and any description are KEGG's general ones. This genome's genes are matched to them by orthology.
Class: Genetic Information Processing > Folding, sorting and degradation

Ubiquitin and ubiquitin-like proteins (Ubls) are signalling messengers that control many cellular functions, such as cell proliferation, apoptosis, and DNA repair. It is suggested that Ub-protein modification evolved from prokaryotic sulfurtransfer systems. Molybdenum cofactor (Moco) and thiamin are sulfur-containing cofactors whose biosynthesis includes a key sulfur transfer step that uses unique sulfur carrier proteins, MoaD and ThiS. Ubiquitin, MoaD, and ThiS are all structurally related proteins whose C-termini are activated through adenylation by homologous E1-like enzymes. s2T biosynthesis may share similar chemistry with Moco and thiamin synthesis. In Saccharomyces cerevisiae, Urm1 and Uba4 function as part of a ubl protein conjugation system, though they have sequence homology to bacterial sulfur-transfer enzymes and the ability to function in sulfur transfer.

Interactions and regulation (reference wiring, genes placed by orthology):
CAP2UW1_2020 [iscS]/CAP2UW1_2021 [iscS]/CAP2UW1_4364 [iscS] activates CAP2UW1_4101 [TST].
CAP2UW1_2020 [iscS]/CAP2UW1_2021 [iscS]/CAP2UW1_4364 [iscS] activates CAP2UW1_4132 [tusA].
CAP2UW1_3271 [moaD]/CAP2UW1_3213 [moaD] binds CAP2UW1_1501 [moeB].
CAP2UW1_3271 [moaD]/CAP2UW1_3213 [moaD] activates CAP2UW1_3270 [MOCS2B].
CAP2UW1_2020 [iscS]/CAP2UW1_2021 [iscS]/CAP2UW1_4364 [iscS] activates CAP2UW1_1501 [moeB].

Genes:
CAP2UW1_2020: aminotransferase class V [K04487; EC 2.8.1.7]
CAP2UW1_2021: cysteine desulfurase IscS [K04487; EC 2.8.1.7]
CAP2UW1_4364: cysteine desulfurase NifS [K04487; EC 2.8.1.7]
CAP2UW1_4101: Rhodanese domain protein [K01011; EC 2.8.1.1, 2.8.1.2]
CAP2UW1_4132: SirA family protein [K04085; EC 2.8.1.-]
CAP2UW1_2935: tRNA (5-methylaminomethyl-2-thiouridylate)-methyltransferase [K00566; EC 2.8.1.13]
CAP2UW1_3270: molybdopterin biosynthesis MoaE protein [K03635; EC 2.8.1.12]
CAP2UW1_2815: molybdenum cofactor biosynthesis protein A [K03639; EC 4.1.99.22]
CAP2UW1_3271: molybdopterin converting factor, subunit 1 [K03636]
CAP2UW1_3213: thiamineS protein [K03636]
CAP2UW1_1501: UBA/THIF-type NAD/FAD binding protein [K21029; EC 2.7.7.80]
CAP2UW1_4134: molybdenum cofactor biosynthesis protein C [K03637; EC 4.6.1.17]
CAP2UW1_0559: molybdenum cofactor synthesis domain protein [K03831; EC 2.7.7.75]
CAP2UW1_0944: thiamine biosynthesis protein ThiS [K03154]
CAP2UW1_0309: thiamineS protein [K03154]
